# Homologous recombination - Ferriphaselus amnicola
KEGG pathway fam03440
Organism: Ferriphaselus amnicola (Prokaryotes > Bacteria > Betaproteobacteria > Ferriphaselus)
Genes are placed on KEGG's reference pathway by orthology. The organism may not use every step.
Only part of this genome's gene assignments is listed here.
Class: Genetic Information Processing > Replication and repair

Homologous recombination (HR) is essential for the accurate repair of DNA double-strand breaks (DSBs), potentially lethal lesions. HR takes place in the late S-G2 phase of the cell cycle and involves the generation of a single-stranded region of DNA, followed by strand invasion, formation of a Holliday junction, DNA synthesis using the intact strand as a template, branch migration and resolution. It is investigated that RecA/Rad51 family proteins play a central role. The breast cancer susceptibility protein Brca2 and the RecQ helicase BLM (Bloom syndrome mutated) are tumor suppressors that maintain genome integrity, at least in part, through HR.

Genes:
- OYT1_ch1871: Polyribonucleotide nucleotidyltransferase [K00962; EC 2.7.7.8]
- OYT1_ch1965: replicative DNA helicase [K02314; EC 5.6.2.3]
- OYT1_ch1664: DNA primase [K02316; EC 2.7.7.101]
- OYT1_ch0156: DNA polymerase I [K02335; EC 2.7.7.7]
- OYT1_ch1820: DNA polymerase III subunit alpha [K02337; EC 2.7.7.7]
- OYT1_ch0002: DNA polymerase III subunit beta [K02338; EC 2.7.7.7]
- OYT1_ch0842: DNA polymerase III subunit chi [K02339; EC 2.7.7.7]
- OYT1_ch0146: DNA polymerase III subunit delta [K02340; EC 2.7.7.7]
- OYT1_ch1780: DNA polymerase III subunit delta' [K02341; EC 2.7.7.7]
- OYT1_ch0916: DNA polymerase III subunit epsilon [K02342; EC 2.7.7.7]
- OYT1_ch0951: DNA polymerase III subunit gamma/tau [K02343; EC 2.7.7.7]
- OYT1_ch0698: Primosomal replication protein N [K02686]
- OYT1_ch0419: single-strand DNA-binding protein [K03111]
- OYT1_ch2753: ATP-dependent DNA helicase RecG [K03655; EC 5.6.2.4]
- OYT1_ch0150: DNA helicase II [K03657; EC 5.6.2.4]
